Urate degradation in Acetobacter syzygii

Class: Purine metabolism. Proteins placed by automatic annotation (unreviewed entries).

Sub-pathway: (S)-allantoin from urate
Step 3 of 3: 2-oxo-4-hydroxy-4-carboxy-5-ureidoimidazoline decarboxylase (EC 4.1.1.97). Genes: B9K05_05270 (A0A270BQN4)
  5-hydroxy-2-oxo-4-ureido-2,5-dihydro-1H-imidazole-5-carboxylate + H(+) = (S)-allantoin + CO2 [RHEA:26301]
